Valine, leucine and isoleucine degradation - Micromonas commoda
KEGG pathway mis00280
Organism: Micromonas commoda (Eukaryotes > Plants > Green algae > Mamiellophyceae)
The steps and any description are KEGG's general ones. This genome's genes are matched to them by orthology.
Class: Metabolism > Amino acid metabolism

Reactions:
  L-Leucine <=> 4-Methyl-2-oxopentanoate. L-Leucine + 2-Oxoglutarate <=> 4-Methyl-2-oxopentanoate + L-Glutamate (R01090, EC 2.6.1.42). Catalysed by branched-chain amino acid aminotransferase: MICPUN_106230.
  Enzyme N6-(dihydrolipoyl)lysine => Enzyme N6-(lipoyl)lysine. Enzyme N6-(dihydrolipoyl)lysine + NAD+ <=> Enzyme N6-(lipoyl)lysine + NADH + H+ (R07618, EC 1.8.1.4). Catalysed by dihydrolipoyl dehydrogenase: MICPUN_104967, LPD_B273 (MICPUN_104984).
  3-Methylbutanoyl-CoA => 3-Methylcrotonyl-CoA. 3-Methylbutanoyl-CoA + FAD <=> 3-Methylcrotonyl-CoA + FADH2 (R04095, EC 1.3.8.7). Catalysed by acyl-CoA dehydrogenase: MICPUN_107625.
  (S)-2-Methylbutanoyl-CoA => 2-Methylbut-2-enoyl-CoA. (S)-2-Methylbutanoyl-CoA + Acceptor <=> 2-Methylbut-2-enoyl-CoA + Reduced acceptor (R03172, EC 1.3.8.7). Catalysed by acyl-CoA dehydrogenase: MICPUN_107625.
  2-Methylacetoacetyl-CoA => Propanoyl-CoA + Acetyl-CoA. Propanoyl-CoA + Acetyl-CoA <=> CoA + 2-Methylacetoacetyl-CoA (R00927, EC 2.3.1.16). Catalysed by acetyl-CoA acyltransferase 1: MICPUN_105088.
  Acetyl-CoA <=> Acetoacetyl-CoA. 2 Acetyl-CoA <=> CoA + Acetoacetyl-CoA (R00238, EC 2.3.1.16). Catalysed by acetyl-CoA acyltransferase 1: MICPUN_105088.
  2-Methylpropanoyl-CoA => 2-Methylprop-2-enoyl-CoA. 2-Methylpropanoyl-CoA + Acceptor <=> 2-Methylprop-2-enoyl-CoA + Reduced acceptor (R02661, EC 1.3.8.7). Catalysed by acyl-CoA dehydrogenase: MICPUN_107625.
  (S)-3-Hydroxyisobutyryl-CoA => (S)-3-Hydroxyisobutyrate. (S)-3-Hydroxyisobutyryl-CoA + H2O <=> CoA + (S)-3-Hydroxyisobutyrate (R05064, EC 3.1.2.4). Catalysed by 3-hydroxyisobutyryl-CoA hydrolase: MICPUN_98225.
  (S)-Methylmalonate semialdehyde => Methylmalonate. (S)-Methylmalonate semialdehyde + NAD+ + H2O <=> Methylmalonate + NADH + H+ (R03869, EC 1.2.1.3). Catalysed by aldehyde dehydrogenase (NAD+): ALDH (MICPUN_113300), MICPUN_81136.
  Methylmalonate => (R)-Methylmalonyl-CoA. Methylmalonate + CoA + ATP <=> (R)-Methylmalonyl-CoA + AMP + Diphosphate (R03383, EC 6.2.1.-). Catalysed by malonyl-CoA/methylmalonyl-CoA synthetase: MICPUN_59981, MICPUN_98438.
  L-Valine <=> 3-Methyl-2-oxobutanoic acid. L-Valine + 2-Oxoglutarate <=> 3-Methyl-2-oxobutanoic acid + L-Glutamate (R01214, EC 2.6.1.42). Catalysed by branched-chain amino acid aminotransferase: MICPUN_106230.
  L-Isoleucine <=> (S)-3-Methyl-2-oxopentanoic acid. L-Isoleucine + 2-Oxoglutarate <=> (S)-3-Methyl-2-oxopentanoic acid + L-Glutamate (R02199, EC 2.6.1.42). Catalysed by branched-chain amino acid aminotransferase: MICPUN_106230.
  L-3-Aminoisobutanoate <=> (S)-Methylmalonate semialdehyde. L-3-Aminoisobutanoate + 2-Oxoglutarate <=> (S)-Methylmalonate semialdehyde + L-Glutamate (R04188, EC 2.6.1.22). Catalysed by 4-aminobutyrate aminotransferase / (S)-3-amino-2-methylpropionate transaminase: AGT2.2 (MICPUN_60002).
